Pyridoxal 5'-phosphate biosynthesis in Pontibacillus marinus BH030004 = DSM 16465

Class: Cofactor biosynthesis. Proteins placed by automatic annotation (unreviewed entries).

Member: pyridoxal 5'-phosphate synthase (glutamine hydrolyzing) (EC 4.3.3.6). Genes: pdxS (N783_10720, A0A0A5G797)
  aldehydo-D-ribose 5-phosphate + D-glyceraldehyde 3-phosphate + L-glutamine = pyridoxal 5'-phosphate + L-glutamate + phosphate + 3 H2O + H(+) [RHEA:31507]
Member: pyridoxal 5'-phosphate synthase (glutamine hydrolyzing) (EC 4.3.3.6); glutaminase (EC 3.5.1.2). Genes: pdxT (N783_10715, A0A0A5G4I5)
  aldehydo-D-ribose 5-phosphate + D-glyceraldehyde 3-phosphate + L-glutamine = pyridoxal 5'-phosphate + L-glutamate + phosphate + 3 H2O + H(+) [RHEA:31507]
  L-glutamine + H2O = L-glutamate + NH4(+) [RHEA:15889]
